Acetyl-CoA biosynthesis in Cellulomonas terrae

Class: Metabolic intermediate biosynthesis. Proteins placed by automatic annotation (unreviewed entries).

Sub-pathway: acetyl-CoA from acetate
Step 1 of 2: acetate kinase (EC 2.7.2.1). Genes: ackA (CTE05_01470, A0A511JF38)
  acetate + ATP = acetyl phosphate + ADP [RHEA:11352]
Step 2 of 2: phosphate acetyltransferase (EC 2.3.1.8). Genes: pta (CTE05_01460, A0A511JFL0)
  acetyl-CoA + phosphate = acetyl phosphate + CoA [RHEA:19521]
